Pathway: Sulfur relay system - Pantoea phytostimulans
KEGG pathway pphi04122
Organism: Pantoea phytostimulans (Prokaryotes > Bacteria > Enterobacteria > Pantoea)
Genes are placed on KEGG's reference pathway by orthology. The organism may not use every step.
Only part of this genome's gene assignments is listed here.
Class: Genetic Information Processing > Folding, sorting and degradation

Ubiquitin and ubiquitin-like proteins (Ubls) are signalling messengers that control many cellular functions, such as cell proliferation, apoptosis, and DNA repair. It is suggested that Ub-protein modification evolved from prokaryotic sulfurtransfer systems. Molybdenum cofactor (Moco) and thiamin are sulfur-containing cofactors whose biosynthesis includes a key sulfur transfer step that uses unique sulfur carrier proteins, MoaD and ThiS. Ubiquitin, MoaD, and ThiS are all structurally related proteins whose C-termini are activated through adenylation by homologous E1-like enzymes. s2T biosynthesis may share similar chemistry with Moco and thiamin synthesis. In Saccharomyces cerevisiae, Urm1 and Uba4 function as part of a ubl protein conjugation system, though they have sequence homology to bacterial sulfur-transfer enzymes and the ability to function in sulfur transfer.

## Interactions and regulation (reference wiring, genes placed by orthology)
  Key: -> activation, -| inhibition, => induced expression, =| repressed expression, --- binding, -+- dissociation, ..> indirect effect, -/- lost interaction, ... state change.
  moaD --- moeB
  moaD -> moaE
  tusB -> tusC
  tusA -> tusD
  tusD -> tusC; ACF2G4_02785 [tusE]
  ACF2G4_02785 [tusE] -> mnmA (binding/association)

## Genes
  mnmA (ACF2G4_03505): tRNA-uridine 2-sulfurtransferase [K00566; EC 2.8.1.13]
  sseA (ACF2G4_09670): thiosulfate/3-mercaptopyruvate sulfurtransferase [K01011; EC 2.8.1.1, 2.8.1.2]
  thiI (ACF2G4_00535): tRNA uracil 4-sulfurtransferase [K03151; EC 2.8.1.4]
  thiS (ACF2G4_19535): sulfur carrier protein [K03154]
  moaE (ACF2G4_01885): molybdopterin synthase catalytic subunit [K03635; EC 2.8.1.12]
  moaD (ACF2G4_01880): sulfur-carrier protein [K03636]
  moaC (ACF2G4_01875): cyclic pyranopterin monophosphate synthase [K03637; EC 4.6.1.17]
  moaB (ACF2G4_01870): molybdopterin adenylyltransferase [K03638; EC 2.7.7.75]
  moaA (ACF2G4_01865): GTP 3',8-cyclase [K03639; EC 4.1.99.22]
  mog (ACF2G4_17460): molybdopterin adenylyltransferase [K03831; EC 2.7.7.75]
  tusA (ACF2G4_13145): tRNA 2-thiouridine synthesizing protein A [K04085; EC 2.8.1.-]
  tusD (ACF2G4_12630): tRNA 2-thiouridine synthesizing protein D [K07235; EC 2.8.1.-]
  tusC (ACF2G4_12625): tRNA 2-thiouridine synthesizing protein C [K07236]
  tusB (ACF2G4_12620): tRNA 2-thiouridine synthesizing protein B [K07237]
  ACF2G4_02785: TusE/DsrC/DsvC family sulfur relay protein [K11179; EC 2.8.1.-]
  moeB (ACF2G4_02215): molybdopterin-synthase adenylyltransferase [K21029; EC 2.7.7.80]
